Organism: Oryzias sinensis. Proteins placed by automatic annotation (unreviewed entries).

Sub-pathway: (S)-3-hydroxy-3-methylglutaryl-CoA from 3-isovaleryl-CoA
Step 1 of 3: isovaleryl-CoA dehydrogenase (EC 1.3.8.4); short-chain acyl-CoA dehydrogenase (EC 1.3.8.1). Genes: ENSOSIG00000016146.1 (A0A8C7YRA1)
  3-methylbutanoyl-CoA + oxidized [electron-transfer flavoprotein] + H(+) = 3-methylbut-2-enoyl-CoA + reduced [electron-transfer flavoprotein] [RHEA:12276]
  pentanoyl-CoA + oxidized [electron-transfer flavoprotein] + H(+) = (2E)-pentenoyl-CoA + reduced [electron-transfer flavoprotein] [RHEA:43456]
  butanoyl-CoA + oxidized [electron-transfer flavoprotein] + H(+) = (2E)-butenoyl-CoA + reduced [electron-transfer flavoprotein] [RHEA:24004]
  hexanoyl-CoA + oxidized [electron-transfer flavoprotein] + H(+) = (2E)-hexenoyl-CoA + reduced [electron-transfer flavoprotein] [RHEA:43464]
Step 1 of 3: isovaleryl-CoA dehydrogenase (EC 1.3.8.4); short-chain acyl-CoA dehydrogenase (EC 1.3.8.1). Genes: ENSOSIG00000016146.1 (A0A8C7YNY2)
  3-methylbutanoyl-CoA + oxidized [electron-transfer flavoprotein] + H(+) = 3-methylbut-2-enoyl-CoA + reduced [electron-transfer flavoprotein] [RHEA:12276]
  pentanoyl-CoA + oxidized [electron-transfer flavoprotein] + H(+) = (2E)-pentenoyl-CoA + reduced [electron-transfer flavoprotein] [RHEA:43456]
  hexanoyl-CoA + oxidized [electron-transfer flavoprotein] + H(+) = (2E)-hexenoyl-CoA + reduced [electron-transfer flavoprotein] [RHEA:43464]
  butanoyl-CoA + oxidized [electron-transfer flavoprotein] + H(+) = (2E)-butenoyl-CoA + reduced [electron-transfer flavoprotein] [RHEA:24004]
Step 2 of 3: methylcrotonoyl-CoA carboxylase (EC 6.4.1.4). Genes: ENSOSIG00000004338.1 (A0A8C7X1T6), ENSOSIG00000005420.1 (A0A8C7X5U6)
  3-methylbut-2-enoyl-CoA + hydrogencarbonate + ATP = 3-methyl-(2E)-glutaconyl-CoA + ADP + phosphate + H(+) [RHEA:13589]

Pathway: L-leucine degradation (amino-acid degradation) in Oryzias sinensis.
